Cysteine Metabolism in Streptococcus halotolerans HTS9
Subsystem of EMBL GEMs Streptococcus halotolerans HTS9, a genome-scale metabolic model of Streptococcus halotolerans HTS9. It holds 12 reactions and 9 genes.
The model file names no subsystems; reactions are grouped by the subsystem or pathway that their identifiers have in BiGG, VMH, KEGG or MetaCyc, so a group may be only a fragment of its pathway.

1. Alanyl aminopeptidase (cys-gly), EC 3.4.13.18
   Cys-Gly + H2O => L-Cysteine + Glycine  (cytosol)
   Genes: WP_062708363.1 or WP_062708464.1

2. Cysteine synthase  Thiosulfate, EC 2.5.1.47, 2.5.1.49, 4.2.99.8
   O-Acetyl-L-serine + Reduced thioredoxin + Thiosulfate <=> Acetate + L-Cysteine + H+ + Sulfite + Oxidized thioredoxin  (cytosol)
   Genes: WP_062709863.1

3. Cysteine desulfurase
   L-Cysteine => L-Alanine + Sulfur  (cytosol)
   Genes: WP_062708363.1

4. Sulfite reductase  NADPH2, EC 1.8.1.2
   5 H+ + 3 NADPH + Sulfite => 3 H2O + Hydrogen sulfide + 3 NADP+  (cytosol)
   Genes: WP_062707716.1

5. Cysteine synthase, EC 2.5.1.65
   O-Acetyl-L-serine + Hydrogen sulfide => Acetate + L-Cysteine + H+  (cytosol)
   Genes: WP_062709863.1

6. Cysteine synthase, EC 2.5.1.47, 2.5.1.65
   O-Acetyl-L-serine + Hydrogen sulfide => Acetate + L-Cysteine  (cytosol)
   Genes: WP_062709863.1

7. Sulfate adenyltransferase, EC 2.7.7.4
   ATP + GTP + H2O + Sulfate => Adenosine 5'-phosphosulfate + GDP + Phosphate + Diphosphate  (cytosol)
   Genes: WP_062707346.1

8. Adenylyl-sulfate kinase, EC 2.7.1.25
   Adenosine 5'-phosphosulfate + ATP => ADP + H+ + 3'-Phosphoadenylyl sulfate  (cytosol)
   Genes: WP_062708322.1

9. Phosphoadenylyl-sulfate reductase (thioredoxin), EC 1.8.4.8
   3'-Phosphoadenylyl sulfate + Reduced thioredoxin => 2 H+ + Adenosine 3',5'-bisphosphate + Sulfite + Oxidized thioredoxin  (cytosol)
   Genes: WP_062711674.1

10. 3',5'-bisphosphate nucleotidase, EC 3.1.3.7
   H2O + Adenosine 3',5'-bisphosphate => AMP + Phosphate  (cytosol)

11. Serine O-acetyltransferase, EC 2.3.1.30
   Acetyl-CoA + L-Serine <=> O-Acetyl-L-serine + CoA  (cytosol)
   Genes: WP_062711366.1

12. O-acetyl-L-serine sulfhydrylase, EC 2.5.1.47
   O-Acetyl-L-serine + Thiosulfate => Acetate + S-Sulfo-L-cysteine  (cytosol)
   Genes: WP_062709534.1 or WP_062709863.1